Starch and sucrose metabolism - Tetrahymena thermophila
KEGG pathway tet00500
Organism: Tetrahymena thermophila (Eukaryotes > Protists > Alveolates > Ciliates)
Derived from the reference map by orthology, which does not show that the pathway is active here.
Class: Metabolism > Carbohydrate metabolism

Glycogen degradation, glycogen => glucose-6P (module M00855, complete in this genome)
1. Starch => D-Glucose 1-phosphate. Starch + Orthophosphate <=> Amylose + D-Glucose 1-phosphate (R02111, EC 2.4.1.1). Catalysed by glycogen phosphorylase: TTHERM_00074320, TTHERM_00534080; glycogen debranching enzyme: TTHERM_000128319.
2. D-Glucose 1-phosphate <=> D-Glucose 6-phosphate (R08639, EC 5.4.2.2). Catalysed by phosphoglucomutase: TTHERM_00577080.

Further reactions
- Amylose <=> Starch (R02110, EC 2.4.1.18). Catalysed by 1,4-alpha-glucan branching enzyme: TTHERM_00666570, TTHERM_01435670.
- D-Glucose => D-Glucose 6-phosphate. ATP + D-Glucose <=> ADP + D-Glucose 6-phosphate (R00299, EC 2.7.1.2). Catalysed by glucokinase: TTHERM_00388400.
- D-Glucose 6-phosphate <=> D-Fructose 6-phosphate (R00771, EC 5.3.1.9). Catalysed by glucose-6-phosphate isomerase: TTHERM_01108700.
- UDP-glucose + D-Glucose 6-phosphate => alpha,alpha'-Trehalose 6-phosphate. UDP-glucose + alpha-D-Glucose 6-phosphate <=> UDP + alpha,alpha'-Trehalose 6-phosphate (R02737, EC 2.4.1.15). Catalysed by trehalose 6-phosphate synthase/phosphatase: TTHERM_00077390, TTHERM_00180940.
- alpha,alpha'-Trehalose 6-phosphate => alpha,alpha-Trehalose. alpha,alpha'-Trehalose 6-phosphate + H2O <=> alpha,alpha-Trehalose + Orthophosphate (R02778, EC 3.1.3.12). Catalysed by trehalose 6-phosphate synthase/phosphatase: TTHERM_00077390, TTHERM_00180940.
- ADP-glucose => D-Glucose 1-phosphate. ADP-glucose + H2O <=> AMP + D-Glucose 1-phosphate (R00951, EC 3.6.1.21). Catalysed by ADP-sugar diphosphatase: TTHERM_000421119.
- Starch <=> Dextrin + Maltose (R02112, EC 3.2.1.1). Catalysed by alpha-amylase: TTHERM_00312180, TTHERM_00411610.
- Maltose => D-Glucose. Maltose + H2O <=> 2 D-Glucose (R00028, EC 3.2.1.20). Catalysed by alpha-glucosidase: TTHERM_00013800, TTHERM_000181088, TTHERM_00220690, TTHERM_00463650; neutral alpha-glucosidase C: TTHERM_00464950.
- Maltodextrin => Maltose. Maltodextrin + H2O <=> Maltose (R11262, EC 3.2.1.1). Catalysed by alpha-amylase: TTHERM_00312180, TTHERM_00411610.
- Sucrose => D-Glucose + D-Fructose. Sucrose + H2O <=> D-Fructose + D-Glucose (R00801, EC 3.2.1.20). Catalysed by alpha-glucosidase: TTHERM_00013800, TTHERM_000181088, TTHERM_00220690, TTHERM_00463650; neutral alpha-glucosidase C: TTHERM_00464950.
- D-Fructose => D-Fructose 6-phosphate. ATP + D-Fructose <=> ADP + D-Fructose 6-phosphate (R00760, EC 2.7.1.4). Catalysed by fructokinase: TTHERM_00052020.

Modules complete in this genome
- Glycogen degradation, glycogen => glucose-6P (M00855)
